# Xylene degradation - Streptomyces koyangensis
KEGG pathway sky00622
Organism: Streptomyces koyangensis (Prokaryotes > Bacteria > Actinomycetota > Streptomyces)
The steps and any description are KEGG's general ones. This genome's genes are matched to them by orthology.
Class: Metabolism > Xenobiotics biodegradation and metabolism

Reactions:
- 2-Hydroxy-2,4-pentadienoate => 4-Hydroxy-2-oxopentanoate. 2-Hydroxy-2,4-pentadienoate + H2O <=> 4-Hydroxy-2-oxopentanoate (R02601, EC 4.2.1.80). Catalysed by 2-keto-4-pentenoate hydratase: D0C37_31225.
- 4-Hydroxy-2-oxopentanoate => Pyruvate + Acetaldehyde. Acetaldehyde + Pyruvate <=> 4-Hydroxy-2-oxopentanoate (R00750, EC 4.1.3.39). Catalysed by 4-hydroxy 2-oxovalerate aldolase: dmpG (D0C37_31235).
- Acetaldehyde <=> Acetyl-CoA. Acetaldehyde + CoA + NAD+ <=> Acetyl-CoA + NADH + H+ (R00228, EC 1.2.1.10). Catalysed by acetaldehyde dehydrogenase: D0C37_31230.
